L-threonine degradation via oxydo-reductase pathway in Hymenobacter lutimineralis

Class: Amino-acid degradation. Proteins placed by automatic annotation (unreviewed entries).

Sub-pathway: glycine from L-threonine
Step 2 of 2: glycine C-acetyltransferase (EC 2.3.1.29). Genes: kbl (FY528_03395, A0A5D6VDP0)
  glycine + acetyl-CoA = (2S)-2-amino-3-oxobutanoate + CoA [RHEA:20736]
